Alpha-ribazole biosynthesis in Hymenobacter nivis

Class: Nucleoside biosynthesis. Proteins placed by automatic annotation (unreviewed entries).

Sub-pathway: alpha-ribazole from 5,6-dimethylbenzimidazole
Step 1 of 2: nicotinate-nucleotide--dimethylbenzimidazole phosphoribosyltransferase (EC 2.4.2.21). Genes: cobT (DDQ68_01430, A0A2Z3GKA6), cobT (EAH73_22165, A0A502GAK9)
  5,6-dimethylbenzimidazole + nicotinate beta-D-ribonucleotide = alpha-ribazole 5'-phosphate + nicotinate + H(+) [RHEA:11196]
